Fatty acid biosynthesis in unclassified Bacteroides (metagenomic species pangenome msp_0293)
Subsystem of Gut microbiome atlas model msp_0293, a genome-scale metabolic model of unclassified Bacteroides (metagenomic species pangenome msp_0293). It holds 45 reactions.
The model file names no subsystems; reactions are grouped by the subsystem or pathway that their identifiers have in BiGG, VMH, KEGG or MetaCyc, so a group may be only a fragment of its pathway.

1. Acetyl-CoA:carbon-dioxide ligase (ADP-forming) (rxn00533), EC 6.4.1.2
   ATP + Acetyl-CoA + H2CO3 ⇌ ADP + Phosphate + H+ + Malonyl-CoA  (cytosol)

2. malonyl-ACP:[acyl-carrier-protein] transferase (rxn05465), EC 2.3.1.0, 2.3.1.39, 2.3.1.85, 2.3.1.86
   Malonyl-CoA + ACP ⇌ CoA + Malonyl-acyl-carrierprotein-  (cytosol)

3. Octanoyl-[acyl-carrier protein]:malonyl-[acyl-carrier-protein] (rxn05343), EC 2.3.1.41, 2.3.1.85, 2.3.1.86, 2.3.1.179, 2.3.1.180
   H+ + Octanoyl-ACP + Malonyl-acyl-carrierprotein- → CO2 + 3-oxodecanoyl-acp + ACP  (cytosol)

4. (3R)-3-Hydroxydecanoyl-[acyl-carrier-protein]:NADP+ oxidoreductase (rxn05338), EC 1.1.1.100, 2.3.1.85, 2.3.1.86
   NADPH + H+ + 3-oxodecanoyl-acp → NADP + (R)-3-Hydroxydecanoyl-[acyl-carrier protein]  (cytosol)

5. (3R)-3-Hydroxybutanoyl-[acyl-carrier-protein] hydro-lyase (rxn05333), EC 2.3.1.85, 2.3.1.86, 4.2.1.58, 4.2.1.60, 4.2.1.61
   (R)-3-Hydroxydecanoyl-[acyl-carrier protein] ⇌ H2O + (2E)-Decenoyl-[acp]  (cytosol)

6. Decanoyl-[acyl-carrier protein]:malonyl-CoA (rxn05327), EC 1.3.1.9, 2.3.1.86
   NADH + H+ + (2E)-Decenoyl-[acp] → NAD + Decanoyl-ACP  (cytosol)

7. Decanoyl-[acyl-carrier protein]:malonyl-[acyl-carrier-protein] (rxn05348), EC 2.3.1.41, 2.3.1.85, 2.3.1.86, 2.3.1.179, 2.3.1.180
   H+ + Decanoyl-ACP + Malonyl-acyl-carrierprotein- → CO2 + 3-oxododecanoyl-acp + ACP  (cytosol)

8. (3R)-3-Hydroxydodecanoyl-[acyl-carrier-protein]:NADP+ oxidoreductase (rxn05340), EC 1.1.1.100, 2.3.1.85, 2.3.1.86
   NADPH + H+ + 3-oxododecanoyl-acp → NADP + D-3-Hydroxydodecanoyl-[acp]  (cytosol)

9. (3R)-3-Hydroxybutanoyl-[acyl-carrier-protein] hydro-lyase (rxn05331), EC 2.3.1.85, 2.3.1.86, 4.2.1.58, 4.2.1.60, 4.2.1.61
   D-3-Hydroxydodecanoyl-[acp] ⇌ H2O + (2E)-Dodecenoyl-[acp]  (cytosol)

10. Dodecanoyl-[acyl-carrier protein]:malonyl-CoA (rxn05324), EC 1.3.1.9, 2.3.1.86
   NADH + H+ + (2E)-Dodecenoyl-[acp] → NAD + Dodecanoyl-ACP  (cytosol)

11. dodecanoyl-[acyl-carrier-protein]:malonyl-[acyl-carrier-protein] (rxn05345), EC 2.3.1.41, 2.3.1.85, 2.3.1.86, 2.3.1.179, 2.3.1.180
   H+ + Dodecanoyl-ACP + Malonyl-acyl-carrierprotein- → CO2 + 3-oxotetradecanoyl-acp + ACP  (cytosol)

12. (3R)-3-Hydroxytetradecanoyl-[acyl-carrier-protein]:NADP+ (rxn05342), EC 1.1.1.100, 2.3.1.85, 2.3.1.86
   NADPH + H+ + 3-oxotetradecanoyl-acp → NADP + HMA  (cytosol)

13. (3R)-3-Hydroxypalmitoyl-[acyl-carrier-protein] hydro-lyase (rxn05335), EC 2.3.1.85, 2.3.1.86, 4.2.1.61
   HMA ⇌ H2O + (2E)-Tetradecenoyl-[acp]  (cytosol)

14. Tetradecanoyl-[acyl-carrier protein]:malonyl-CoA (rxn05323), EC 1.3.1.9, 2.3.1.86
   NADH + H+ + (2E)-Tetradecenoyl-[acp] → NAD + Myristoyl-ACP  (cytosol)

15. Tetradecanoyl-[acyl-carrier protein]:malonyl-[acyl-carrier-protein] (rxn05344), EC 2.3.1.41, 2.3.1.85, 2.3.1.86, 2.3.1.179, 2.3.1.180
   H+ + Myristoyl-ACP + Malonyl-acyl-carrierprotein- → CO2 + 3-oxohexadecanoyl-acp + ACP  (cytosol)

16. (3R)-3-Hydroxypalmitoyl-[acyl-carrier-protein]:NADP+ oxidoreductase (rxn05336), EC 1.1.1.100, 2.3.1.85, 2.3.1.86
   NADPH + H+ + 3-oxohexadecanoyl-acp → NADP + R-3-hydroxypalmitoyl-acyl-carrierprotein-  (cytosol)

17. (3R)-3-Hydroxypalmitoyl-[acyl-carrier-protein] hydro-lyase (rxn05332), EC 2.3.1.85, 2.3.1.86, 4.2.1.61
   R-3-hydroxypalmitoyl-acyl-carrierprotein- ⇌ H2O + (2E)-Hexadecenoyl-[acp]  (cytosol)

18. Hexadecanoyl-[acyl-carrier protein]:malonyl-CoA (rxn05328), EC 1.3.1.9, 2.3.1.86
   NADH + H+ + (2E)-Hexadecenoyl-[acp] → NAD + hexadecanoyl-acp  (cytosol)

19. Hexadecanoyl-[acyl-carrier protein:malonyl-CoA (rxn05354), EC 1.3.1.10, 2.3.1.85
   NADPH + H+ + (2E)-Hexadecenoyl-[acp] → NADP + hexadecanoyl-acp  (cytosol)

20. Tetradecanoyl-[acyl-carrier protein]:malonyl-CoA (rxn05351), EC 1.3.1.10, 2.3.1.85
   NADPH + H+ + (2E)-Tetradecenoyl-[acp] → NADP + Myristoyl-ACP  (cytosol)

21. Dodecanoyl-[acyl-carrier-protein] hydrolase (rxn06556), EC 3.1.2.21, 3.1.2.14
   H2O + Dodecanoyl-ACP → H+ + ddca + ACP  (cytosol)

22. Dodecanoyl-[acyl-carrier protein]: malonyl-CoA (rxn05355), EC 1.3.1.10, 2.3.1.85
   NADPH + H+ + (2E)-Dodecenoyl-[acp] → NADP + Dodecanoyl-ACP  (cytosol)

23. fatty-acyl-ACP hydrolase (rxn08433), EC 3.1.2.14, 3.1.2.-
   H2O + Decanoyl-ACP → H+ + Decanoate + ACP  (cytosol)

24. Decanoyl-[acyl-carrier protein]:malonyl-CoA (rxn05356), EC 1.3.1.10, 2.3.1.85
   NADPH + H+ + (2E)-Decenoyl-[acp] → NADP + Decanoyl-ACP  (cytosol)

25. butyryl-[acyl-carrier protein]:malonyl-[acyl-carrier-protein] (rxn05346), EC 2.3.1.41, 2.3.1.85, 2.3.1.86, 2.3.1.179, 2.3.1.180
   H+ + Butyryl-ACP + Malonyl-acyl-carrierprotein- → CO2 + 3-Oxohexanoyl-[acp] + ACP  (cytosol)

26. (3R)-3-Hydroxyhexanoyl-[acyl-carrier-protein]:NADP+ oxidoreductase (rxn05337), EC 1.1.1.100, 2.3.1.85, 2.3.1.86
   NADPH + H+ + 3-Oxohexanoyl-[acp] → NADP + D-3-Hydroxyhexanoyl-[acp]  (cytosol)

27. (3R)-3-Hydroxybutanoyl-[acyl-carrier-protein] hydro-lyase (rxn05330), EC 2.3.1.85, 2.3.1.86, 4.2.1.58
   D-3-Hydroxyhexanoyl-[acp] ⇌ H2O + (2E)-Hexenoyl-[acp]  (cytosol)

28. Hexanoyl-[acyl-carrier protein]:malonyl-CoA (rxn05326), EC 1.3.1.9, 2.3.1.86
   NADH + H+ + (2E)-Hexenoyl-[acp] → NAD + Hexanoyl-ACP  (cytosol)

29. hexanoyl-[acyl-carrier protein]:malonyl-[acyl-carrier-protein] (rxn05350), EC 2.3.1.41, 2.3.1.85, 2.3.1.86, 2.3.1.179, 2.3.1.180
   H+ + Hexanoyl-ACP + Malonyl-acyl-carrierprotein- → CO2 + 3-oxooctanoyl-acp + ACP  (cytosol)

30. (3R)-3-Hydroxyoctanoyl-[acyl-carrier-protein]:NADP+ oxidoreductase (rxn05341), EC 1.1.1.100, 2.3.1.85, 2.3.1.86
   NADPH + H+ + 3-oxooctanoyl-acp → NADP + (R)-3-Hydroxyoctanoyl-[acyl-carrier protein]  (cytosol)

31. (3R)-3-Hydroxybutanoyl-[acyl-carrier-protein] hydro-lyase (rxn05334), EC 2.3.1.85, 2.3.1.86, 4.2.1.58, 4.2.1.59, 4.2.1.61
   (R)-3-Hydroxyoctanoyl-[acyl-carrier protein] ⇌ H2O + (2E)-Octenoyl-[acp]  (cytosol)

32. Octanoyl-[acyl-carrier protein]:malonyl-CoA (rxn05325), EC 1.3.1.9, 2.3.1.86
   NADH + H+ + (2E)-Octenoyl-[acp] → NAD + Octanoyl-ACP  (cytosol)

33. fatty-acyl-ACP hydrolase (rxn08438), EC 3.1.2.14, 3.1.2.-
   H2O + Octanoyl-ACP → H+ + octanoate + ACP  (cytosol)

34. Octanoyl-[acyl-carrier protein]:malonyl-CoA (rxn05352), EC 1.3.1.10, 2.3.1.85
   NADPH + H+ + (2E)-Octenoyl-[acp] → NADP + Octanoyl-ACP  (cytosol)

35. Hexanoyl-[acyl-carrier protein]:oxoacyl- and enoyl-reducing and (rxn05357), EC 1.3.1.10, 2.3.1.85
   NADPH + H+ + (2E)-Hexenoyl-[acp] → NADP + Hexanoyl-ACP  (cytosol)

36. Acyl-[acyl-carrier-protein]:malonyl-[acyl-carrier-protein] (rxn05347), EC 2.3.1.41, 2.3.1.85, 2.3.1.86, 2.3.1.179, 2.3.1.180
   H+ + Malonyl-acyl-carrierprotein- + Acetyl-ACP → CO2 + Acetoacetyl-ACP + ACP  (cytosol)

37. (3R)-3-Hydroxybutanoyl-[acyl-carrier protein]:NADP+ oxidoreductase (rxn05339), EC 1.1.1.100, 2.3.1.85, 2.3.1.86
   NADP + (R)-3-Hydroxybutanoyl-[acyl-carrier protein] ⇌ NADPH + H+ + Acetoacetyl-ACP  (cytosol)

38. Palmitate:CoA ligase (AMP-forming) (rxn00947), EC 6.2.1.3
   ATP + CoA + H+ + Palmitate → PPi + AMP + Palmitoyl-CoA  (cytosol)

39. (3R)-3-Hydroxybutanoyl-[acyl-carrier-protein] hydro-lyase (rxn05329), EC 4.2.1.58
   (R)-3-Hydroxybutanoyl-[acyl-carrier protein] ⇌ H2O + But-2-enoyl-[acyl-carrier protein]  (cytosol)

40. Butyryl-[acyl-carrier protein]:malonyl-CoA (rxn05322), EC 1.3.1.9, 2.3.1.86
   NADH + H+ + But-2-enoyl-[acyl-carrier protein] → NAD + Butyryl-ACP  (cytosol)

41. Butyryl-[acyl-carrier protein]:malonyl-CoA (rxn05353), EC 1.3.1.10
   NADPH + H+ + But-2-enoyl-[acyl-carrier protein] → NADP + Butyryl-ACP  (cytosol)

42. Oleoyl-[acyl-carrier-protein] hydrolase (rxn06251), EC 3.1.2.14
   H2O + Octadecenoyl-ACP → H+ + Oleate + ACP  (cytosol)

43. 3oxoacyl-acp reductase (c18:0) (rxn07577), EC 1.1.1.100
   NADPH + H+ + 3-Oxostearoyl-[acp] → NADP + 3-Hydroxystearoyl-[acp]  (cytosol)

44. rxn07579, EC 1.3.1.-
   NADH + H+ + (2E)-Octadecenoyl-[acp] → NAD + Stearoyl-[acyl-carrier protein]  (cytosol)

45. fatty-acyl-ACP hydrolase (rxn09456), EC 3.1.2.14
   H2O + Octadecanoyl-ACP → H+ + ocdca + ACP  (cytosol)